Flagellar assembly - Thiothrix lacustris
KEGG pathway tlc02040
Organism: Thiothrix lacustris (Prokaryotes > Bacteria > other Gammaproteobacteria > Thiothrix)
Derived from the reference map by orthology, which does not show that the pathway is active here.
Class: Cellular Processes > Cell motility

[Genes]
- rpoD (RCF98_16430): RNA polymerase sigma factor RpoD [K03086]
- RCF98_14975: RNA polymerase factor sigma-54 [K03092]
